Organism: Manihot esculenta
Source: MapMan bin assignment (MapMan store resource 540)

Genes assigned to this bin (2):
- LOC110601462 (kinesin-like protein KIN-10A)
- LOC110610959 (kinesin-like protein KIN-10A)

MapMan bin: Cell division > cytokinesis > phragmoplast microtubule organization > microtubule-based motor protein (Kinesin-10)
Identifier: 13.4.3.4
Parent bin: Cell division > cytokinesis > phragmoplast microtubule organization
